Leading strand synthesis

Organism: Solanum lycopersicum
Source: Plant Reactome R-SLY-9675815

Inferred computationally, by protein orthology, from the curated rice pathway; names of forms and residue numbers follow that pathway's proteins.

Part of: DNA strand Elongation

Steps in order:

(1) Binding of RFC
RNA primer:origin duplex:DNA primer + RFC heteropentamer => RFC heteropentamer:RNA primer:DNA primer:origin duplex
Location: nucleoplasm
Where:
  RNA primer:origin duplex:DNA primer = complex of DNA primer, RNA primer:origin duplex:DNA polymerase alpha:primase complex
  RNA primer:origin duplex:DNA polymerase alpha:primase complex = complex of RNA primer, origin of replication, DNA polymerase alpha:primase
  DNA polymerase alpha:primase = complex of DNApolalpha, Solyc05g014540.3, LOC101266715, Ghost homologue of POLA4
  RFC heteropentamer = complex of LOC101249468, LOC101268826, Solyc06g060150.3, LOC101267918, LOC101253010
  RFC heteropentamer:RNA primer:DNA primer:origin duplex = complex of RFC heteropentamer, RNA primer:origin duplex:DNA primer
Follows, from another pathway: Synthesis of 20 nucelotide primer at origin (in DNA replication Initiation)
Followed by: step 2

(2) Formation of sliding clamp
RFC heteropentamer:RNA primer:DNA primer:origin duplex + PCNA homotrimer + ATP => ADP + RFC heteropentamer:RNA primer:DNA primer:origin duplex:PCNA homotrimer
Location: nucleoplasm
Where:
  PCNA homotrimer = complex of 3 pcna
  RFC heteropentamer:RNA primer:DNA primer:origin duplex:PCNA homotrimer = complex of RFC heteropentamer, RNA primer:origin duplex:DNA primer, PCNA homotrimer
Followed by: step 3

(3) Dissociation of RFC after sliding clamp formation
RFC heteropentamer:RNA primer:DNA primer:origin duplex:PCNA homotrimer => RFC heteropentamer + RNA primer:DNA primer:origin duplex:PCNA homotrimer
Location: nucleoplasm
Where:
  RNA primer:DNA primer:origin duplex:PCNA homotrimer = complex of RNA primer:origin duplex:DNA primer, PCNA homotrimer
Followed by: step 4

(4) Formation of Processive complex
RNA primer:DNA primer:origin duplex:PCNA homotrimer + DNA polymerase delta tetramer => Processive complex
Location: nucleoplasm
Where:
  DNA polymerase delta tetramer = complex of LOC101256637, LOC101243681, LOC101258997, Homologues of POLD4
  Homologues of POLD4 = any of LOC101262116, LOC101255630
  Processive complex = complex of DNA polymerase delta tetramer, RNA primer:DNA primer:origin duplex:PCNA homotrimer
Leads on, in another pathway, to: Formation of Okazaki fragments (in Lagging strand synthesis)

Members (14): DNApolalpha, LOC101243681, LOC101249468, LOC101253010, LOC101255630, LOC101256637, LOC101258997, LOC101262116, LOC101266715, LOC101267918, LOC101268826, Solyc05g014540.3, Solyc06g060150.3, pcna